External stimuli response > temperature > Hsp (heat-shock-responsive protein) families
Cyanidioschyzon merolae, MapMan bin assignment (Mercator4 X4, Ensembl Plants 39)

Identifier: 26.3.2
Parent bin: External stimuli response > temperature
Child terms with annotated genes: External stimuli response > temperature > Hsp (heat-shock-responsive protein) families > Hsp100 protein (4); External stimuli response > temperature > Hsp (heat-shock-responsive protein) families > Hsp90 family (3); External stimuli response > temperature > Hsp (heat-shock-responsive protein) families > Hsp70 family (4); External stimuli response > temperature > Hsp (heat-shock-responsive protein) families > Hsp60 family (3)

External stimuli response > temperature > Hsp (heat-shock-responsive protein) families > Hsp100 protein (4):
- CYME_CMS128C (ATP-dependent Clp protease, ATP-binding subunit ClpB)
- clpC (ATP-dependent clp protease ATP-binding subunit)
- CYME_CMC125C (heat shock protein 101)
- CYME_CMI251C (heat shock protein ClpB)

External stimuli response > temperature > Hsp (heat-shock-responsive protein) families > Hsp90 family (3):
CYME_CMA061C, CYME_CMQ190C, CYME_CMQ224C

External stimuli response > temperature > Hsp (heat-shock-responsive protein) families > Hsp70 family (4):
- dnaK (DnaK; Hsp70-type chaperone)
- CYME_CMT579C (luminal binding protein BiP)
- CYME_CMP145C (heat shock protein Hsp70, cytosolic)
- CYME_CML205C (dnaK-type molecular chaperone, mitochondrial precursor)

External stimuli response > temperature > Hsp (heat-shock-responsive protein) families > Hsp60 family (3):
- CMQ270C
- CYME_CMF129C (mitochondrial chaperonin hsp10, precursor)
- CYME_CMS188C (probable chloroplast chaperonin CPN21, precursor)
